CTP biosynthesis via de novo pathway in Gloeothece verrucosa PCC 7822

Class: Pyrimidine metabolism. Proteins placed by automatic annotation (unreviewed entries).

Sub-pathway: UDP from UMP (UMPK route)
Step 1 of 1: UMP kinase (EC 2.7.4.22). Genes: pyrH (Cyan7822_2342, E0UFT7)
  UMP + ATP = UDP + ADP [RHEA:24400]

Sub-pathway: CTP from UDP
Step 2 of 2: CTP synthase (glutamine hydrolyzing) (EC 6.3.4.2). Genes: pyrG (Cyan7822_5136, E0UKD9)
  UTP + L-glutamine + ATP + H2O = CTP + L-glutamate + ADP + phosphate + 2 H(+) [RHEA:26426]
  UTP + NH4(+) + ATP = CTP + ADP + phosphate + 2 H(+) [RHEA:16597]
  L-glutamine + H2O = L-glutamate + NH4(+) [RHEA:15889]
